Organism: Populus trichocarpa
Source: PlantRegMap
Method: promoter scan with the factor's binding motif, no further support

Genes with the motif in their promoter (468):
Potri.004G197800, Potri.014G070000, Potri.003G162700, Potri.001G177100, Potri.007G086200, Potri.001G216700, Potri.006G185600, Potri.019G053200, Potri.009G031300, Potri.003G048700, Potri.001G249000, Potri.003G060500, Potri.010G079700, Potri.010G079500, Potri.018G053600, Potri.014G143000, Potri.014G006500, Potri.008G117600, Potri.009G099300, Potri.016G100700, Potri.015G143300, Potri.010G065000, Potri.002G015600, Potri.019G124600, Potri.001G197500,
Potri.015G035600, Potri.002G000200, Potri.004G075400, Potri.018G013300, Potri.004G054100, Potri.009G083600, Potri.014G113900, Potri.012G077700, Potri.003G085800, Potri.009G022100, Potri.010G205700, Potri.009G051100, Potri.006G098100, Potri.008G060800, Potri.001G266100, Potri.008G069000, Potri.002G225400, Potri.006G074500, Potri.005G227700, Potri.007G110100, Potri.010G246300, Potri.017G027400, Potri.010G247500, Potri.007G080700, Potri.005G149800,
Potri.017G147400, Potri.014G123600, Potri.004G036000, Potri.004G234900, Potri.001G070700, Potri.011G127900, Potri.010G220000, Potri.014G048900, Potri.004G124600, Potri.001G046600, Potri.003G189600, Potri.001G292700, Potri.009G018000, Potri.T061800, Potri.006G107600, Potri.012G066700, Potri.016G121900, Potri.015G119600, Potri.009G034500, Potri.006G210600, Potri.002G234700, Potri.008G039400, Potri.014G006600, Potri.006G231700, Potri.019G079500,
Potri.010G223100, Potri.003G083400, Potri.004G100300, Potri.013G100700, Potri.010G086400, Potri.005G114300, Potri.006G088200, Potri.002G161000, Potri.009G139500, Potri.019G078500, Potri.005G087200, Potri.016G103300, Potri.001G277400, Potri.013G053800, Potri.017G139300, Potri.005G089700, Potri.008G013300, Potri.008G098600, Potri.017G124000, Potri.T120500, Potri.010G233000, Potri.006G088300, Potri.006G023600, Potri.003G074800, Potri.008G196400,
Potri.005G125300, Potri.014G072000, Potri.010G114400, Potri.017G074300, Potri.002G240700, Potri.018G063700, Potri.005G191600, Potri.006G259100, Potri.002G233500, Potri.005G105400, Potri.003G072400, Potri.007G040000, Potri.012G057500, Potri.014G119100, Potri.002G107400, Potri.012G009200, Potri.009G051700, Potri.010G170600, Potri.001G390700, Potri.004G197100, Potri.011G071300, Potri.003G221000, Potri.002G150900, Potri.010G140100, Potri.001G313200,
Potri.013G159300, Potri.008G101300, Potri.010G186300, Potri.019G130900, Potri.014G131600, Potri.018G139800, Potri.012G094900, Potri.006G236600, Potri.008G088800, Potri.010G214000, Potri.006G102900, Potri.012G011700, Potri.002G246500, Potri.003G144900, Potri.011G021000, Potri.008G221500, Potri.004G234100, Potri.011G009900, Potri.005G033100, Potri.008G019500, Potri.002G140200, Potri.014G092400, Potri.011G085500, Potri.001G063000, Potri.002G041500,
Potri.012G085600, Potri.016G073600, Potri.006G047300, Potri.011G006300, Potri.015G106100, Potri.010G154800, Potri.005G251700, Potri.010G209000, Potri.006G193900, Potri.015G033700, Potri.014G180600, Potri.010G054000, Potri.010G185300, Potri.010G070500, Potri.014G120300, Potri.016G080500, Potri.009G136800, Potri.017G037000, Potri.005G150200, Potri.009G029600, Potri.006G048300, Potri.003G147300, Potri.004G086600, Potri.008G129700, Potri.006G227900,
Potri.008G151300, Potri.004G078200, Potri.018G030600, Potri.T044300, Potri.008G095700, Potri.010G185400, Potri.004G061600, Potri.003G157800, Potri.009G013000, Potri.002G028700, Potri.012G032200, Potri.003G122900, Potri.T035500, Potri.018G074300, Potri.014G081300, Potri.019G055900, Potri.019G106800, Potri.002G200000, Potri.003G013400, Potri.010G213900, Potri.018G004400, Potri.001G373700, Potri.010G212200, Potri.012G057800, Potri.001G169200,
Potri.007G035500, Potri.010G045900, Potri.015G025100, Potri.004G162800, Potri.T066200, Potri.010G166800, Potri.016G088500, Potri.002G194700, Potri.001G462700, Potri.005G109200, Potri.018G071200, Potri.007G071000, Potri.016G015700, Potri.005G058200, Potri.018G097400, Potri.001G322900, Potri.018G032600, Potri.013G037600, Potri.008G057000, Potri.014G035700, Potri.002G009800, Potri.001G113500, Potri.017G045300, Potri.005G174100, Potri.001G044800,
Potri.009G026600, Potri.009G108800, Potri.006G193300, Potri.012G096100, Potri.011G049100, Potri.001G269700, Potri.016G033700, Potri.001G159600, Potri.012G058200, Potri.001G402400, Potri.018G049000, Potri.004G033400, Potri.T005100, Potri.004G010500, Potri.019G011900, Potri.009G042600, Potri.005G093300, Potri.001G399700, Potri.013G105000, Potri.006G052500, Potri.012G144700, Potri.008G175200, Potri.001G145300, Potri.008G162100, Potri.004G141700,
Potri.009G124000, Potri.010G228000, Potri.007G063200, Potri.004G048700, Potri.014G002800, Potri.008G179600, Potri.010G137400, Potri.015G103200, Potri.011G028500, Potri.002G143100, Potri.007G101000, Potri.010G159400, Potri.006G206100, Potri.010G110300, Potri.010G116500, Potri.002G155000, Potri.005G110000, Potri.001G352800, Potri.014G008500, Potri.016G101700, Potri.003G146800, Potri.014G195400, Potri.001G062100, Potri.005G123800, Potri.013G031700,
Potri.003G063200, Potri.003G120000, Potri.015G122200, Potri.009G092500, Potri.004G158900, Potri.008G048000, Potri.007G042600, Potri.001G398300, Potri.010G252100, Potri.009G043700, Potri.007G000700, Potri.014G077900, Potri.007G105500, Potri.006G172600, Potri.003G172500, Potri.009G036700, Potri.012G092400, Potri.010G011800, Potri.012G074900, Potri.006G037800, Potri.017G113800, Potri.015G083300, Potri.013G053000, Potri.014G124000, Potri.005G083100,
Potri.017G151900, Potri.018G013500, Potri.001G343800, Potri.018G081200, Potri.003G098400, Potri.010G230500, Potri.T005400, Potri.014G084600, Potri.015G053100, Potri.006G051800, Potri.001G253400, Potri.005G048800, Potri.011G093600, Potri.014G124900, Potri.005G187000, Potri.017G073700, Potri.006G005300, Potri.008G070400, Potri.011G053400, Potri.005G051700, Potri.005G100100, Potri.008G162400, Potri.T005500, Potri.017G057400, Potri.014G052600,
Potri.010G211200, Potri.015G011300, Potri.015G109800, Potri.011G037500, Potri.003G084800, Potri.015G033100, Potri.001G184100, Potri.003G093500, Potri.005G042100, Potri.009G129500, Potri.017G113300, Potri.004G016600, Potri.005G258000, Potri.011G151700, Potri.001G180900, Potri.018G132000, Potri.017G115100, Potri.005G086100, Potri.016G124200, Potri.003G094500, Potri.001G024800, Potri.018G060300, Potri.018G059400, Potri.003G190300, Potri.014G173800,
Potri.008G108000, Potri.012G118700, Potri.019G018000, Potri.T060600, Potri.010G090400, Potri.T022400, Potri.004G116800, Potri.006G115400, Potri.011G085700, Potri.001G180600, Potri.015G138500, Potri.005G223100, Potri.017G139200, Potri.006G229600, Potri.015G033200, Potri.015G022400, Potri.002G010300, Potri.005G053300, Potri.004G210200, Potri.009G163300, Potri.008G046000, Potri.015G085200, Potri.003G095500, Potri.006G074700, Potri.018G132100,
Potri.006G237900, Potri.017G019000, Potri.006G240800, Potri.015G079900, Potri.007G008000, Potri.008G064800, Potri.008G055500, Potri.003G109000, Potri.013G086700, Potri.001G050000, Potri.010G160900, Potri.001G160300, Potri.018G013400, Potri.002G111300, Potri.015G067300, Potri.004G151200, Potri.002G092300, Potri.003G186100, Potri.006G202300, Potri.001G178400, Potri.001G472800, Potri.008G098500, Potri.002G146600, Potri.013G107500, Potri.003G059400,
Potri.001G264600, Potri.010G043500, Potri.009G047300, Potri.009G082100, Potri.001G286500, Potri.018G030800, Potri.015G091500, Potri.016G093600, Potri.008G072600, Potri.002G124200, Potri.008G062300, Potri.019G124400, Potri.004G088700, Potri.003G087000, Potri.004G220500, Potri.008G207500, Potri.003G009700, Potri.009G152800, Potri.010G109100, Potri.009G112600, Potri.003G169600, Potri.008G025300, Potri.017G026900, Potri.005G238200, Potri.018G092900,
Potri.014G170200, Potri.018G003300, Potri.018G002500, Potri.002G114200, Potri.001G276300, Potri.003G148700, Potri.014G120000, Potri.015G041300, Potri.015G089100, Potri.008G012400, Potri.010G080400, Potri.006G146900, Potri.008G057900, Potri.007G070600, Potri.007G018300, Potri.002G107200, Potri.010G203600, Potri.003G006900, Potri.T147900, Potri.010G046800, Potri.014G008400, Potri.009G108300, Potri.019G049400, Potri.002G182500, Potri.017G069200,
Potri.008G139900, Potri.007G136500, Potri.017G098300, Potri.002G258600, Potri.006G203400, Potri.003G077000, Potri.019G130700, Potri.001G091200, Potri.004G228100, Potri.014G104600, Potri.004G138700, Potri.003G152100, Potri.010G160500, Potri.005G140100, Potri.003G137200, Potri.002G256700, Potri.002G149600, Potri.017G125100

Regulon: Potri.002G068400 targets
